A KEGG organism pathway
Organism: Sulfurimonas xiamenensis (Prokaryotes > Bacteria > Campylobacterota > Sulfurimonas)
Genes are placed on KEGG's reference pathway by orthology. The organism may not use every step.
Only part of this genome's gene assignments is listed here.

[Reaction sequence 1]
(1) Acetyl-[acyl-carrier protein] + Malonyl-[acyl-carrier protein] => Acetoacetyl-[acp]. Acetyl-[acyl-carrier protein] + Malonyl-[acyl-carrier protein] <=> Acetoacetyl-[acp] + CO2 + Acyl-carrier protein (R04355, EC 2.3.1.179). Catalysed by 3-oxoacyl-[acyl-carrier-protein] synthase II: FJR47_07335.
(2) Acetoacetyl-[acp] <=> (3R)-3-Hydroxybutanoyl-[acyl-carrier protein]. (3R)-3-Hydroxybutanoyl-[acyl-carrier protein] + NADP+ <=> Acetoacetyl-[acp] + NADPH + H+ (R04533, EC 1.1.1.100). Catalysed by 3-oxoacyl-[acyl-carrier protein] reductase: fabG (FJR47_07385).
(3) (3R)-3-Hydroxybutanoyl-[acyl-carrier protein] <=> But-2-enoyl-[acyl-carrier protein]. (3R)-3-Hydroxybutanoyl-[acyl-carrier protein] <=> But-2-enoyl-[acyl-carrier protein] + H2O (R04428, EC 4.2.1.59). Catalysed by 3-hydroxyacyl-[acyl-carrier-protein] dehydratase: fabZ (FJR47_06815).
(4) But-2-enoyl-[acyl-carrier protein] <=> Butyryl-[acp]. Butyryl-[acp] + NAD+ <=> But-2-enoyl-[acyl-carrier protein] + NADH + H+ (R04429, EC 1.3.1.9). Catalysed by enoyl-[acyl-carrier protein] reductase I: fabI (FJR47_07990). Alternatively: Butyryl-[acp] + NADP+ <=> But-2-enoyl-[acyl-carrier protein] + NADPH + H+ (R04430, EC 1.3.1.10). Catalysed by enoyl-[acyl-carrier protein] reductase I: fabI.
(5) Butyryl-[acp] + Malonyl-[acyl-carrier protein] => 3-Oxohexanoyl-[acp]. Butyryl-[acp] + Malonyl-[acyl-carrier protein] <=> 3-Oxohexanoyl-[acp] + CO2 + Acyl-carrier protein (R04952, EC 2.3.1.179). Catalysed by 3-oxoacyl-[acyl-carrier-protein] synthase II: FJR47_07335.
(6) 3-Oxohexanoyl-[acp] <=> (3R)-3-Hydroxyhexanoyl-[acyl-carrier protein]. (3R)-3-Hydroxyhexanoyl-[acyl-carrier protein] + NADP+ <=> 3-Oxohexanoyl-[acp] + NADPH + H+ (R04953, EC 1.1.1.100). Catalysed by 3-oxoacyl-[acyl-carrier protein] reductase: fabG.
(7) (3R)-3-Hydroxyhexanoyl-[acyl-carrier protein] <=> trans-Hex-2-enoyl-[acp]. (3R)-3-Hydroxyhexanoyl-[acyl-carrier protein] <=> trans-Hex-2-enoyl-[acp] + H2O (R04954, EC 4.2.1.59). Catalysed by 3-hydroxyacyl-[acyl-carrier-protein] dehydratase: fabZ.
(8) trans-Hex-2-enoyl-[acp] <=> Hexanoyl-[acp]. Hexanoyl-[acp] + NAD+ <=> trans-Hex-2-enoyl-[acp] + NADH + H+ (R04955, EC 1.3.1.9). Catalysed by enoyl-[acyl-carrier protein] reductase I: fabI. Alternatively: Hexanoyl-[acp] + NADP+ <=> trans-Hex-2-enoyl-[acp] + NADPH + H+ (R04956, EC 1.3.1.10). Catalysed by enoyl-[acyl-carrier protein] reductase I: fabI.
(9) Hexanoyl-[acp] + Malonyl-[acyl-carrier protein] => 3-Oxooctanoyl-[acp]. Hexanoyl-[acp] + Malonyl-[acyl-carrier protein] <=> 3-Oxooctanoyl-[acp] + CO2 + Acyl-carrier protein (R04957, EC 2.3.1.179). Catalysed by 3-oxoacyl-[acyl-carrier-protein] synthase II: FJR47_07335.
(10) 3-Oxooctanoyl-[acp] <=> (3R)-3-Hydroxyoctanoyl-[acyl-carrier protein]. (3R)-3-Hydroxyoctanoyl-[acyl-carrier protein] + NADP+ <=> 3-Oxooctanoyl-[acp] + NADPH + H+ (R04536, EC 1.1.1.100). Catalysed by 3-oxoacyl-[acyl-carrier protein] reductase: fabG.
(11) (3R)-3-Hydroxyoctanoyl-[acyl-carrier protein] <=> trans-Oct-2-enoyl-[acp]. (3R)-3-Hydroxyoctanoyl-[acyl-carrier protein] <=> trans-Oct-2-enoyl-[acp] + H2O (R04537, EC 4.2.1.59). Catalysed by 3-hydroxyacyl-[acyl-carrier-protein] dehydratase: fabZ.
(12) trans-Oct-2-enoyl-[acp] <=> Octanoyl-[acp]. Octanoyl-[acp] + NAD+ <=> trans-Oct-2-enoyl-[acp] + NADH + H+ (R04958, EC 1.3.1.9). Catalysed by enoyl-[acyl-carrier protein] reductase I: fabI. Alternatively: Octanoyl-[acp] + NADP+ <=> trans-Oct-2-enoyl-[acp] + NADPH + H+ (R04959, EC 1.3.1.10). Catalysed by enoyl-[acyl-carrier protein] reductase I: fabI.
(13) Octanoyl-[acp] + Malonyl-[acyl-carrier protein] => 3-Oxodecanoyl-[acp]. Octanoyl-[acp] + Malonyl-[acyl-carrier protein] <=> 3-Oxodecanoyl-[acp] + CO2 + Acyl-carrier protein (R04960, EC 2.3.1.179). Catalysed by 3-oxoacyl-[acyl-carrier-protein] synthase II: FJR47_07335.
(14) 3-Oxodecanoyl-[acp] <=> (3R)-3-Hydroxydecanoyl-[acyl-carrier protein]. (3R)-3-Hydroxydecanoyl-[acyl-carrier protein] + NADP+ <=> 3-Oxodecanoyl-[acp] + NADPH (R04534, EC 1.1.1.100). Catalysed by 3-oxoacyl-[acyl-carrier protein] reductase: fabG.
(15) (3R)-3-Hydroxydecanoyl-[acyl-carrier protein] <=> trans-Dec-2-enoyl-[acp]. (3R)-3-Hydroxydecanoyl-[acyl-carrier protein] <=> trans-Dec-2-enoyl-[acp] + H2O (R04535, EC 4.2.1.59). Catalysed by 3-hydroxyacyl-[acyl-carrier-protein] dehydratase: fabZ.
(16) trans-Dec-2-enoyl-[acp] <=> Decanoyl-[acp]. Decanoyl-[acp] + NAD+ <=> trans-Dec-2-enoyl-[acp] + NADH + H+ (R04961, EC 1.3.1.9). Catalysed by enoyl-[acyl-carrier protein] reductase I: fabI. Alternatively: Decanoyl-[acp] + NADP+ <=> trans-Dec-2-enoyl-[acp] + NADPH + H+ (R04962, EC 1.3.1.10). Catalysed by enoyl-[acyl-carrier protein] reductase I: fabI.
(17) Decanoyl-[acp] + Malonyl-[acyl-carrier protein] => 3-Oxododecanoyl-[acp]. Decanoyl-[acp] + Malonyl-[acyl-carrier protein] <=> 3-Oxododecanoyl-[acp] + CO2 + Acyl-carrier protein (R04963, EC 2.3.1.179). Catalysed by 3-oxoacyl-[acyl-carrier-protein] synthase II: FJR47_07335.
(18) 3-Oxododecanoyl-[acp] <=> (3R)-3-Hydroxydodecanoyl-[acyl-carrier protein]. (3R)-3-Hydroxydodecanoyl-[acyl-carrier protein] + NADP+ <=> 3-Oxododecanoyl-[acp] + NADPH + H+ (R04964, EC 1.1.1.100). Catalysed by 3-oxoacyl-[acyl-carrier protein] reductase: fabG.
(19) (3R)-3-Hydroxydodecanoyl-[acyl-carrier protein] <=> trans-Dodec-2-enoyl-[acp]. (3R)-3-Hydroxydodecanoyl-[acyl-carrier protein] <=> trans-Dodec-2-enoyl-[acp] + H2O (R04965, EC 4.2.1.59). Catalysed by 3-hydroxyacyl-[acyl-carrier-protein] dehydratase: fabZ.
(20) trans-Dodec-2-enoyl-[acp] <=> Dodecanoyl-[acyl-carrier protein]. Dodecanoyl-[acyl-carrier protein] + NAD+ <=> trans-Dodec-2-enoyl-[acp] + NADH + H+ (R04724, EC 1.3.1.9). Catalysed by enoyl-[acyl-carrier protein] reductase I: fabI. Alternatively: Dodecanoyl-[acyl-carrier protein] + NADP+ <=> trans-Dodec-2-enoyl-[acp] + NADPH + H+ (R04725, EC 1.3.1.10). Catalysed by enoyl-[acyl-carrier protein] reductase I: fabI.
(21) Dodecanoyl-[acyl-carrier protein] + Malonyl-[acyl-carrier protein] => 3-Oxotetradecanoyl-[acp]. Dodecanoyl-[acyl-carrier protein] + Malonyl-[acyl-carrier protein] <=> 3-Oxotetradecanoyl-[acp] + CO2 + Acyl-carrier protein (R04726, EC 2.3.1.179). Catalysed by 3-oxoacyl-[acyl-carrier-protein] synthase II: FJR47_07335.
(22) 3-Oxotetradecanoyl-[acp] <=> (3R)-3-Hydroxytetradecanoyl-[acyl-carrier protein]. (3R)-3-Hydroxytetradecanoyl-[acyl-carrier protein] + NADP+ <=> 3-Oxotetradecanoyl-[acp] + NADPH + H+ (R04566, EC 1.1.1.100). Catalysed by 3-oxoacyl-[acyl-carrier protein] reductase: fabG.
(23) (3R)-3-Hydroxytetradecanoyl-[acyl-carrier protein] <=> trans-Tetradec-2-enoyl-[acp]. (3R)-3-Hydroxytetradecanoyl-[acyl-carrier protein] <=> trans-Tetradec-2-enoyl-[acp] + H2O (R04568, EC 4.2.1.59). Catalysed by 3-hydroxyacyl-[acyl-carrier-protein] dehydratase: fabZ.
(24) trans-Tetradec-2-enoyl-[acp] <=> Tetradecanoyl-[acp]. Tetradecanoyl-[acp] + NAD+ <=> trans-Tetradec-2-enoyl-[acp] + NADH + H+ (R04966, EC 1.3.1.9). Catalysed by enoyl-[acyl-carrier protein] reductase I: fabI. Alternatively: Tetradecanoyl-[acp] + NADP+ <=> trans-Tetradec-2-enoyl-[acp] + NADPH + H+ (R04967, EC 1.3.1.10). Catalysed by enoyl-[acyl-carrier protein] reductase I: fabI.
(25) Tetradecanoyl-[acp] + Malonyl-[acyl-carrier protein] => 3-Oxohexadecanoyl-[acp]. Tetradecanoyl-[acp] + Malonyl-[acyl-carrier protein] <=> 3-Oxohexadecanoyl-[acp] + CO2 + Acyl-carrier protein (R04968, EC 2.3.1.179). Catalysed by 3-oxoacyl-[acyl-carrier-protein] synthase II: FJR47_07335.
(26) 3-Oxohexadecanoyl-[acp] <=> (3R)-3-Hydroxypalmitoyl-[acyl-carrier protein]. (3R)-3-Hydroxypalmitoyl-[acyl-carrier protein] + NADP+ <=> 3-Oxohexadecanoyl-[acp] + NADPH + H+ (R04543, EC 1.1.1.100). Catalysed by 3-oxoacyl-[acyl-carrier protein] reductase: fabG.
(27) (3R)-3-Hydroxypalmitoyl-[acyl-carrier protein] <=> trans-Hexadec-2-enoyl-[acp]. (3R)-3-Hydroxypalmitoyl-[acyl-carrier protein] <=> trans-Hexadec-2-enoyl-[acp] + H2O (R04544, EC 4.2.1.59). Catalysed by 3-hydroxyacyl-[acyl-carrier-protein] dehydratase: fabZ.
(28) trans-Hexadec-2-enoyl-[acp] <=> Hexadecanoyl-[acp]. Hexadecanoyl-[acp] + NAD+ <=> trans-Hexadec-2-enoyl-[acp] + NADH + H+ (R04969, EC 1.3.1.9). Catalysed by enoyl-[acyl-carrier protein] reductase I: fabI. Alternatively: Hexadecanoyl-[acp] + NADP+ <=> trans-Hexadec-2-enoyl-[acp] + NADPH + H+ (R04970, EC 1.3.1.10). Catalysed by enoyl-[acyl-carrier protein] reductase I: fabI.

[Reaction sequence 2 (genes listed for only part of it)]
(1) Acetyl-CoA <=> Malonyl-CoA. ATP + Acetyl-CoA + HCO3- <=> ADP + Orthophosphate + Malonyl-CoA (R00742, EC 6.4.1.2). Catalysed by acetyl-CoA carboxylase carboxyl transferase subunit alpha: accA (FJR47_07330); acetyl-CoA carboxylase carboxyl transferase subunit beta: FJR47_04600.
(2) Malonyl-CoA => Malonyl-[acyl-carrier protein]. Malonyl-CoA + Acyl-carrier protein <=> CoA + Malonyl-[acyl-carrier protein] (R01626, EC 2.3.1.39). Catalysed by [acyl-carrier-protein] S-malonyltransferase: fabD (FJR47_06470).
(3) From the substrate of step 1: Acetyl-CoA => Acetyl-[acyl-carrier protein]. Reaction R01624.
(4) Acetyl-[acyl-carrier protein] + Malonyl-[acyl-carrier protein] => Acetoacetyl-[acp]. Reaction R04355 (FJR47_07335), as in step 1 of reaction sequence 1.
* Alternative to steps 3-4: Acetyl-CoA + Malonyl-[acyl-carrier protein] => Acetoacetyl-[acp]. Acetyl-CoA + Malonyl-[acyl-carrier protein] <=> Acetoacetyl-[acp] + CoA + CO2 (R10707, EC 2.3.1.180). Catalysed by 3-oxoacyl-[acyl-carrier-protein] synthase III: FJR47_08090.

[Further reactions]
* Hexadecanoic acid => Palmitoyl-CoA. ATP + Hexadecanoic acid + CoA <=> AMP + Palmitoyl-CoA + Diphosphate (R01280, EC 6.2.1.3). Catalysed by long-chain-fatty-acid---CoA ligase: FJR47_05655.
* Acyl-[acyl-carrier protein] + Malonyl-[acyl-carrier protein] => 3-Oxoacyl-[acyl-carrier protein]. Acyl-[acyl-carrier protein] + Malonyl-[acyl-carrier protein] <=> 3-Oxoacyl-[acyl-carrier protein] + CO2 + Acyl-carrier protein (R02768, EC 2.3.1.179). Catalysed by 3-oxoacyl-[acyl-carrier-protein] synthase II: FJR47_07335.
* 3-Oxoacyl-[acyl-carrier protein] <=> (3R)-3-Hydroxyacyl-[acyl-carrier protein]. (3R)-3-Hydroxyacyl-[acyl-carrier protein] + NADP+ <=> 3-Oxoacyl-[acyl-carrier protein] + NADPH + H+ (R02767, EC 1.1.1.100). Catalysed by 3-oxoacyl-[acyl-carrier protein] reductase: fabG.
* (3R)-3-Hydroxyacyl-[acyl-carrier protein] <=> trans-2,3-Dehydroacyl-[acyl-carrier protein]. (3R)-3-Hydroxyacyl-[acyl-carrier protein] <=> trans-2,3-Dehydroacyl-[acyl-carrier protein] + H2O (R10208, EC 4.2.1.59). Catalysed by 3-hydroxyacyl-[acyl-carrier-protein] dehydratase: fabZ.
* trans-2,3-Dehydroacyl-[acyl-carrier protein] <=> Acyl-[acyl-carrier protein]. Acyl-[acyl-carrier protein] + NAD+ <=> trans-2,3-Dehydroacyl-[acyl-carrier protein] + NADH + H+ (R01403, EC 1.3.1.9). Catalysed by enoyl-[acyl-carrier protein] reductase I: fabI.
* trans-2,3-Dehydroacyl-[acyl-carrier protein] <=> Acyl-[acyl-carrier protein]. Acyl-[acyl-carrier protein] + NADP+ <=> trans-2,3-Dehydroacyl-[acyl-carrier protein] + NADPH + H+ (R01404, EC 1.3.1.10). Catalysed by enoyl-[acyl-carrier protein] reductase I: fabI.
* Hexadecanoyl-[acp] + Malonyl-[acyl-carrier protein] => 3-Oxostearoyl-[acp]. Hexadecanoyl-[acp] + Malonyl-[acyl-carrier protein] <=> 3-Oxostearoyl-[acp] + Acyl-carrier protein + CO2 (R07762, EC 2.3.1.179). Catalysed by 3-oxoacyl-[acyl-carrier-protein] synthase II: FJR47_07335.
* 3-Oxostearoyl-[acp] <=> (3R)-3-Hydroxyoctadecanoyl-[acyl-carrier protein]. 3-Oxostearoyl-[acp] + NADPH + H+ <=> (3R)-3-Hydroxyoctadecanoyl-[acyl-carrier protein] + NADP+ (R07763, EC 1.1.1.100). Catalysed by 3-oxoacyl-[acyl-carrier protein] reductase: fabG.
* (3R)-3-Hydroxyoctadecanoyl-[acyl-carrier protein] <=> (2E)-Octadecenoyl-[acp]. (3R)-3-Hydroxyoctadecanoyl-[acyl-carrier protein] <=> (2E)-Octadecenoyl-[acp] + H2O (R07764, EC 2.3.1.-, 4.2.1.-). Catalysed by 3-hydroxyacyl-[acyl-carrier-protein] dehydratase: fabZ.
* (2E)-Octadecenoyl-[acp] <=> Octadecanoyl-[acyl-carrier protein]. (2E)-Octadecenoyl-[acp] + NADH + H+ <=> Octadecanoyl-[acyl-carrier protein] + NAD+ (R07765, EC 1.3.1.9). Catalysed by enoyl-[acyl-carrier protein] reductase I: fabI.
* Long-chain fatty acid => Long-chain acyl-CoA. ATP + Long-chain fatty acid + CoA <=> AMP + Diphosphate + Long-chain acyl-CoA (R00390, EC 6.2.1.3). Catalysed by long-chain-fatty-acid---CoA ligase: FJR47_05655.

The pathway described above: Fatty acid biosynthesis - Sulfurimonas xiamenensis
KEGG pathway suln00061
Class: Metabolism > Lipid metabolism

[Modules complete in this genome]
* beta-Oxidation, acyl-CoA synthesis (M00086)
* Fatty acid biosynthesis, elongation (M00083)
